Glycolysis in Fictibacillus enclensis NIO 1003
Subsystem of EMBL GEMs Fictibacillus enclensis NIO 1003, a genome-scale metabolic model of Fictibacillus enclensis NIO 1003. It holds 3 reactions and 2 genes.
The model file names no subsystems; reactions are grouped by the subsystem or pathway that their identifiers have in BiGG, VMH, KEGG or MetaCyc, so a group may be only a fragment of its pathway.

1. Dehydrogluconokinase, EC 2.7.1.13
   ATP + 2 H+ + 2-Dehydro-D-gluconate => ADP + 6-Phospho-2-dehydro-D-gluconate  (cytosol)
   Genes: WP_061970200.1

2. Phosphogluconate 2 dehydrogenase, EC 1.1.1.43
   Nicotinamide adenine dinucleotide phosphate - reduced + 6-Phospho-2-dehydro-D-gluconate <=> 6-Phospho-D-gluconate + 2 H+ + Nicotinamide adenine dinucleotide phosphate  (cytosol)
   Genes: WP_061968074.1

3. GADktpp, EC 1.1.99.3
   Flavin adenine dinucleotide oxidized [cytosol] + D-Gluconate [periplasm] <=> Flavin adenine dinucleotide reduced [cytosol] + 2-Dehydro-D-gluconate [periplasm]